Lyases: carbon-nitrogen lyases (EC 4.3) in the metabolic network seed_Seed243277_1 of Vibrio cholerae serotype O1 (strain ATCC 39315 / El Tor Inaba N16961)

- D-serine ammonia-lyase (rxn00166): D-serine => pyruvate + NH4(+) [cytoplasm]. Genes: peg.3602. EC 4.3.1.18
- L-threonine ammonia-lyase (2-oxobutanoate-forming) (rxn00737): L-threonine => 2-oxobutanoate + NH4(+) [cytoplasm]. Genes: peg.27. EC 4.3.1.19, 4.3.1.17
- L-Aspartate-4-semialdehyde hydro-lyase (adding pyruvate and cyclizing) (rxn01644): pyruvate + L-aspartate 4-semialdehyde => H(+) + (S)-2,3-dihydrodipicolinate + 2 H2O [cytoplasm]. Genes: peg.2129. EC 4.3.3.7
- 2-(Nomega-L-arginino)succinate arginine-lyase (fumarate-forming) (rxn00802): H(+) + fumarate + L-arginine <=> Argininosuccinic acid [cytoplasm]. Genes: peg.2610. EC 4.3.2.1
- L-serine ammonia-lyase (rxn00165): L-serine => pyruvate + NH4(+) [cytoplasm]. Genes: peg.1286 or peg.3396. EC 4.3.1.17, 4.3.1.19
- R04558 (rxn03135): 5-[(5-phospho-1-deoxy-D-ribulos-1-ylimino)methylamino]-1-(5-phospho-beta-D-ribosyl)imidazole-4-carboxamide + L-glutamine => 5-amino-1-(5-phospho-beta-D-ribosyl)imidazole-4-carboxamide + D-erythro-1-(imidazol-4-yl)glycerol 3-phosphate + H(+) + L-glutamate [cytoplasm]. Genes: peg.1122 and peg.1124. EC 4.3.2.10
- 1-(5'-Phosphoribosyl)-5-amino-4-(N-succinocarboxamide)-imidazole AMP-lyase (rxn03136): 5-amino-1-(5-phospho-beta-D-ribosyl)imidazole-4-carboxamide + fumarate <=> (2S)-2-[5-amino-1-(5-phospho-beta-D-ribosyl)imidazole-4-carboxamido]succinate [cytoplasm]. Genes: peg.1112. EC 4.3.2.2
- N6-(1,2-dicarboxyethyl)AMP AMP-lyase (fumarate-forming) (rxn00800): N6-(1,2-Dicarboxyethyl)-AMP <=> AMP + 4 H(+) + fumarate [cytoplasm]. Genes: peg.1112. EC 4.3.2.2
- L-histidine ammonia-lyase (urocanate-forming) (rxn00867): L-histidine => trans-urocanate + NH4(+) [cytoplasm]. Genes: peg.1188. EC 4.3.1.3
- L-Aspartate ammonia-lyase (rxn00347): L-aspartate <=> NH4(+) + fumarate [cytoplasm]. Genes: peg.2667. EC 4.3.1.1
